Acetyl-CoA biosynthesis in Bifidobacterium animalis subsp. lactis AD011

Class: Metabolic intermediate biosynthesis. Proteins placed by automatic annotation (unreviewed entries).

Sub-pathway: acetyl-CoA from acetate
Step 1 of 2: acetate kinase (EC 2.7.2.1). Genes: ackA (BLA_1485, B8DUT8)
  acetate + ATP = acetyl phosphate + ADP [RHEA:11352]
